Coenzyme A biosynthesis in Guyparkeria halophila

Class: Cofactor biosynthesis. Proteins placed by automatic annotation (unreviewed entries).

Sub-pathway: CoA from (R)-pantothenate
Step 1 of 5: pantothenate kinase (EC 2.7.1.33). Genes: coaX (GM160_10305, A0A6I6D346)
  (R)-pantothenate + ATP = (R)-4'-phosphopantothenate + ADP + H(+) [RHEA:16373]
Step 3 of 5: phosphopantothenoylcysteine decarboxylase (EC 4.1.1.36); phosphopantothenate--cysteine ligase (CTP) (EC 6.3.2.5). Genes: coaBC (GM160_11465, A0A6I6D7H5)
  N-[(R)-4-phosphopantothenoyl]-L-cysteine + H(+) = (R)-4'-phosphopantetheine + CO2 [RHEA:16793]
  (R)-4'-phosphopantothenate + L-cysteine + CTP = N-[(R)-4-phosphopantothenoyl]-L-cysteine + CMP + diphosphate + H(+) [RHEA:19397]
Step 4 of 5: pantetheine-phosphate adenylyltransferase (EC 2.7.7.3). Genes: coaD (GM160_06210, A0A6I6D575)
  (R)-4'-phosphopantetheine + ATP + H(+) = 3'-dephospho-CoA + diphosphate [RHEA:19801]
Step 5 of 5: dephospho-CoA kinase (EC 2.7.1.24). Genes: coaE (GM160_01510, A0A6I6CWI1)
  3'-dephospho-CoA + ATP = ADP + CoA + H(+) [RHEA:18245]
